Polypeptide chain elongation in Pseudogracilibacillus auburnensis

Class: Protein biosynthesis. Proteins placed by automatic annotation (unreviewed entries).

Other members. Genes: efp (DFR56_11217, A0A2V3VTS0)
